A KEGG organism pathway
Organism: Dokdonia donghaensis (Prokaryotes > Bacteria > Bacteroidota > Dokdonia)
Genes are placed on KEGG's reference pathway by orthology. The organism may not use every step.

Reactions:
* 2-Hydroxymuconate semialdehyde => 2-Hydroxymuconate. 2-Hydroxymuconate semialdehyde + NAD+ + H2O <=> 2-Hydroxymuconate + NADH + H+ (R02762, EC 1.2.1.85). Catalysed by aminomuconate-semialdehyde/2-hydroxymuconate-6-semialdehyde dehydrogenase: amnC (I597_1376).
* 3-Oxoadipyl-CoA => Succinyl-CoA + Acetyl-CoA. Succinyl-CoA + Acetyl-CoA <=> CoA + 3-Oxoadipyl-CoA (R00829, EC 2.3.1.16, 2.3.1.174). Catalysed by acetyl-CoA acyltransferase: fadA (I597_2233); 3-oxoadipyl-CoA thiolase: pcaF (I597_1112).
* 3-Hydroxypimeloyl-CoA => 3-Oxopimeloyl-CoA. 3-Hydroxypimeloyl-CoA + NAD+ <=> 3-Oxopimeloyl-CoA + NADH + H+ (R05305, EC 1.1.1.35). Catalysed by 3-hydroxyacyl-CoA dehydrogenase: fadN (I597_2232).
* 3-Oxopimeloyl-CoA => Glutaryl-CoA. 3-Oxopimeloyl-CoA + CoA <=> Glutaryl-CoA + Acetyl-CoA (R05586, EC 2.3.1.16). Catalysed by acetyl-CoA acyltransferase: fadA.
* Glutaryl-CoA => Crotonoyl-CoA. Glutaryl-CoA + Electron-transferring flavoprotein <=> Crotonoyl-CoA + Reduced electron-transferring flavoprotein + CO2 (R02488, EC 1.3.8.6). Catalysed by glutaryl-CoA dehydrogenase: acd (I597_0316).
* (S)-3-Hydroxybutanoyl-CoA => Acetoacetyl-CoA. (S)-3-Hydroxybutanoyl-CoA + NADP+ <=> Acetoacetyl-CoA + NADPH + H+ (R01976, EC 1.1.1.157). Catalysed by 3-hydroxybutyryl-CoA dehydrogenase: paaH (I597_1110), mmgB (I597_2733).
* Acetoacetyl-CoA => Acetyl-CoA. 2 Acetyl-CoA <=> CoA + Acetoacetyl-CoA (R00238, EC 2.3.1.16, 2.3.1.9). Catalysed by acetyl-CoA C-acetyltransferase: I597_2091; acetyl-CoA acyltransferase: fadA.

Name of this pathway: Benzoate degradation - Dokdonia donghaensis
KEGG pathway ddo00362
Class: Metabolism > Xenobiotics biodegradation and metabolism
